Organism: Hyphomicrobium nitrativorans NL23. Proteins placed by automatic annotation (unreviewed entries).

Member: preQ1 synthase (EC 1.7.1.13). Genes: queF (W911_10900, V5SE45)
  7-aminomethyl-7-carbaguanine + 2 NADP(+) = 7-cyano-7-carbaguanine + 2 NADPH + 3 H(+) [RHEA:13409]
Member: tRNA-guanosine(34) preQ1 transglycosylase (EC 2.4.2.29). Genes: tgt (W911_10030, V5SF23)
  7-aminomethyl-7-carbaguanine + guanosine(34) in tRNA = 7-aminomethyl-7-carbaguanosine(34) in tRNA + guanine [RHEA:24104]
Member: S-adenosylmethionine:tRNA ribosyltransferase-isomerase (EC 2.4.99.17). Genes: queA (W911_10025, V5SFB2)
  7-aminomethyl-7-carbaguanosine(34) in tRNA + S-adenosyl-L-methionine = epoxyqueuosine(34) in tRNA + adenine + L-methionine + 2 H(+) [RHEA:32155]
Member: epoxyqueuosine reductase (EC 1.17.99.6). Genes: queG (W911_03090, V5SAZ5)
  epoxyqueuosine(34) in tRNA + AH2 = queuosine(34) in tRNA + A + H2O [RHEA:32159]

Pathway: tRNA-queuosine biosynthesis (trna modification) in Hyphomicrobium nitrativorans NL23.
